Hopanoid biosynthesis in Paenibacillus methanolicus

Class: Secondary metabolite biosynthesis. Proteins placed by automatic annotation (unreviewed entries).

Other members. Genes: BCM02_108256 (A0A5S5BZI9)
